Organism: Mus musculus (translated from human by orthology)
Modification: phosphorylation

Substrates and sites (the sources may list a subunit or partner of the modifying enzyme):
Ctbp1: Ser158 [PhosphoSite]
Ctbp2: Ser164 [PhosphoSite]
Gata1: Ser161 [REACH, SIGNOR, Sparser; PMID 25726523, 28007610, 33867848]; Ser187 [REACH, SIGNOR, Sparser; PMID 25726523, 28007610]
Itgb1bp1: Ser10 [PhosphoSite]
Limk1: Thr508 [PhosphoSite, REACH, RLIMS-P, SIGNOR, Sparser; PMID 25714010, 26375402, 28007610]
Mdm2: Ser183 [PhosphoSite, REACH, SIGNOR, Sparser; PMID 23132866, 28007610]
Pacsin1: Ser343 [PhosphoSite, SIGNOR; PMID 22371566]
Raf1: Ser338 [REACH, SIGNOR, Sparser; PMID 18465753, 19165420, 23162742, 25632266, 32383357]
Slc25a5: Thr107 [REACH, SIGNOR, Sparser; PMID 32194820, 33585187]

Enzyme: Pak6
Protein name: Serine/threonine-protein kinase PAK 6